Aminoacyl-tRNA synthetases in Paeniglutamicibacter Y32M11

Genome GCF_019285735.1 (Actinomycetota); 21 of 26 orthologous groups present.

- AlaS, Alanyl-tRNA synthetase (COG0013; EC 6.1.1.7): KUF55_RS08375 (WP_218818561.1, 893 aa)
  tRNA(Ala) + L-alanine + ATP = L-alanyl-tRNA(Ala) + AMP + diphosphate
- ArgS, Arginyl-tRNA synthetase (COG0018; EC 6.1.1.19): KUF55_RS11350 (WP_218816711.1, 546 aa)
  tRNA(Arg) + L-arginine + ATP = L-arginyl-tRNA(Arg) + AMP + diphosphate
- AspS, Aspartyl-tRNA synthetase (COG0173; EC 6.1.1.12): KUF55_RS08330 (WP_218818557.1, 600 aa)
  tRNA(Asp) + L-aspartate + ATP = L-aspartyl-tRNA(Asp) + AMP + diphosphate
- CysS, Cysteinyl-tRNA synthetase (COG0215; EC 6.1.1.16): KUF55_RS02195 (WP_132365175.1, 489 aa), KUF55_RS09545 (WP_218816481.1, 425 aa)
  tRNA(Cys) + L-cysteine + ATP = L-cysteinyl-tRNA(Cys) + AMP + diphosphate
- GatA, Asp-tRNAAsn/Glu-tRNAGln amidotransferase A subunit or related amidase (COG0154; EC 6.3.5.7): KUF55_RS00290 (WP_218817648.1, 460 aa), KUF55_RS04285 (WP_132361830.1, 515 aa)
  L-glutamyl-tRNA(Gln) + L-glutamine + ATP + H2O = L-glutaminyl-tRNA(Gln) + L-glutamate + ADP + phosphate + H(+)
- GatB, Asp-tRNAAsn/Glu-tRNAGln amidotransferase B subunit (COG0064): KUF55_RS04290 (WP_218818100.1, 504 aa)
- GatC, Asp-tRNAAsn/Glu-tRNAGln amidotransferase C subunit (COG0721): KUF55_RS04280 (WP_132361832.1, 98 aa)
- GRS1, Glycyl-tRNA synthetase (COG0423; EC 6.1.1.14): KUF55_RS04615 (WP_132361715.1, 461 aa)
  tRNA(Gly) + glycine + ATP = glycyl-tRNA(Gly) + AMP + diphosphate
- HisS, Histidyl-tRNA synthetase (COG0124; EC 6.1.1.21): KUF55_RS08325 (WP_218818556.1, 445 aa)
  tRNA(His) + L-histidine + ATP = L-histidyl-tRNA(His) + AMP + diphosphate + H(+)
- IleS, Isoleucyl-tRNA synthetase (COG0060; EC 6.1.1.5): KUF55_RS07885 (WP_218818512.1, 1100 aa)
  tRNA(Ile) + L-isoleucine + ATP = L-isoleucyl-tRNA(Ile) + AMP + diphosphate
- LeuS, Leucyl-tRNA synthetase (COG0495; EC 6.1.1.4): KUF55_RS08535 (WP_255557393.1, 838 aa)
  tRNA(Leu) + L-leucine + ATP = L-leucyl-tRNA(Leu) + AMP + diphosphate
- LysU, Lysyl-tRNA synthetase (class II) (COG1190; EC 6.1.1.6): KUF55_RS00500 (WP_255557415.1, 484 aa)
  tRNA(Lys) + L-lysine + ATP = L-lysyl-tRNA(Lys) + AMP + diphosphate
- MetG, Methionyl-tRNA synthetase (COG0143; EC 6.1.1.10): KUF55_RS10610 (WP_218816613.1, 517 aa)
  tRNA(Met) + L-methionine + ATP = L-methionyl-tRNA(Met) + AMP + diphosphate
- PheS, Phenylalanyl-tRNA synthetase alpha subunit (COG0016; EC 6.1.1.20): KUF55_RS05750 (WP_218818266.1, 362 aa)
  tRNA(Phe) + L-phenylalanine + ATP = L-phenylalanyl-tRNA(Phe) + AMP + diphosphate + H(+)
- PheT, Phenylalanyl-tRNA synthetase beta subunit (COG0072; EC 6.1.1.20): KUF55_RS05755 (WP_218818267.1, 846 aa)
  tRNA(Phe) + L-phenylalanine + ATP = L-phenylalanyl-tRNA(Phe) + AMP + diphosphate + H(+)
- ProS, Prolyl-tRNA synthetase (COG0442; EC 6.1.1.15): KUF55_RS04935 (WP_132361599.1, 599 aa)
  tRNA(Pro) + L-proline + ATP = L-prolyl-tRNA(Pro) + AMP + diphosphate
- SerS, Seryl-tRNA synthetase (COG0172; EC 6.1.1.11): KUF55_RS00310 (WP_132360901.1, 428 aa)
  (1) tRNA(Ser) + L-serine + ATP = L-seryl-tRNA(Ser) + AMP + diphosphate + H(+). (2) tRNA(Sec) + L-serine + ATP = L-seryl-tRNA(Sec) + AMP + diphosphate + H(+)
- TrpS, Tryptophanyl-tRNA synthetase (COG0180; EC 6.1.1.2): KUF55_RS03625 (WP_168152202.1, 345 aa), KUF55_RS09620 (WP_255557452.1, 350 aa)
  tRNA(Trp) + L-tryptophan + ATP = L-tryptophyl-tRNA(Trp) + AMP + diphosphate + H(+)
- TyrS, Tyrosyl-tRNA synthetase (COG0162; EC 6.1.1.1): KUF55_RS05905 (WP_255557348.1, 429 aa)
  tRNA(Tyr) + L-tyrosine + ATP = L-tyrosyl-tRNA(Tyr) + AMP + diphosphate + H(+)
- ThrS, Threonyl-tRNA synthetase (COG0441; EC 6.1.1.3): KUF55_RS08230 (WP_132363624.1, 667 aa)
  tRNA(Thr) + L-threonine + ATP = L-threonyl-tRNA(Thr) + AMP + diphosphate + H(+)
- ValS, Valyl-tRNA synthetase (COG0525; EC 6.1.1.9): KUF55_RS07800 (WP_218818497.1, 875 aa)
  tRNA(Val) + L-valine + ATP = L-valyl-tRNA(Val) + AMP + diphosphate
Not found in this genome: AsnS (COG0017), GlyS (COG0751), GlyQ (COG0752), LysS (COG1384), SepRS (COG2024)
